RNA biosynthesis > RNA polymerase III-dependent transcription > TFIIIc transcription factor complex > component TFC4/Tau131
Solanum lycopersicum, MapMan bin assignment (MapMan store resource 539)

Identifier: 15.4.4.4
Parent bin: RNA biosynthesis > RNA polymerase III-dependent transcription > TFIIIc transcription factor complex

Genes assigned to this bin (1):
- LOC101258763 (uncharacterized LOC101258763)
